Hypericibacter-adhaerens (paromita98/RECONSTRUCTION-OF-GENOME-SCALE-METABOLIC-MODEL): BAI-PWY
Organism: Hypericibacter adhaerens
25 reactions and 5 genes.

1. Cholate:CoA ligase (AMP-forming), EC 6.2.1.7, 6.2.1.29
   ATP + CoA + Cholate -> PPi + AMP + Choloyl-CoA  (cytosol)

2. BAIAEUBSP-RXN, EC 1.1.1.395
   NAD + Choloyl-CoA <-> 2 H+ + NADH + 3-dehydrocholoyl-CoA  (cytosol)

3. BAI3OXO-OXRED-RXN, EC 1.3.1.115
   NAD + 3-dehydrocholoyl-CoA -> H+ + NADH + 3-dehydro-delta4-choloyl-CoA  (cytosol)
   Genes: NZ_CP042582_1_1207913_1205892 or NZ_CP042582_1_4030412_4028457 or NZ_CP042582_1_5189848_5191866

4. BA7DEHYDRA-RXN, EC 4.2.1.106
   3-dehydro-delta4-choloyl-CoA -> H2O + 12alpha-hydroxy-3-oxochol-4,6-dien-24-oyl-CoA  (cytosol)

5. bile acid CoA-transferase, EC 2.8.3.25, 3.1.2.26
   H+ + Cholate + 12alpha-hydroxy-3-oxochol-4,6-dien-24-oyl-CoA -> Choloyl-CoA + 12alpha-Hydroxy-3-oxochola-4,6-dienoate  (cytosol)

6. 3-dehydro-bile acid Δ4,6-reductase, EC 1.3.1.116
   H+ + NADH + 12alpha-Hydroxy-3-oxochola-4,6-dienoate -> NAD + 12-alpha-hydroxy-3 oxochol-4-enoate  (cytosol)
   Genes: NZ_CP042582_1_3999316_4000806 or NZ_CP042582_1_4030412_4028457 or NZ_CP042582_1_5189845_5191857

7. rxn43871_c0, EC 1.3.1.114
   H+ + NADH + 12-alpha-hydroxy-3 oxochol-4-enoate -> NAD + (5beta,12alpha)-12-hydroxy-3-oxocholan-24-oate  (cytosol)

8. 3alpha-hydroxycholanate dehydrogenase (NAD+) utilizing DCA, EC 1.1.1.52
   NAD + Deoxycholate <-> H+ + NADH + (5beta,12alpha)-12-hydroxy-3-oxocholan-24-oate  (cytosol)

9. Chenodeoxycholate:CoA ligase (AMP-forming), EC 6.2.1.7, 6.2.1.29
   ATP + CoA + Chenodiol -> PPi + AMP + Chenodeoxycholoyl-CoA  (cytosol)

10. 3-hydroxy bile acid-CoA-ester 3-dehydrogenase, EC 1.1.1.395
   NAD + Chenodeoxycholoyl-CoA <-> 2 H+ + NADH + 3-dehydrochenodeoxycholoyl-CoA  (cytosol)

11. 3-oxocholoyl-CoA 4-desaturase, EC 1.3.1.115
   NAD + 3-dehydrochenodeoxycholoyl-CoA <-> H+ + NADH + 7alpha-hydroxy-3-oxochol-4-en-24-oyl-CoA  (cytosol)
   Genes: NZ_CP042582_1_1207913_1205892 or NZ_CP042582_1_4030412_4028457 or NZ_CP042582_1_5189848_5191866

12. rxn43831_c0, EC 4.2.1.106
   7alpha-hydroxy-3-oxochol-4-en-24-oyl-CoA <-> H2O + 3-oxo-delta4,6-7-deoxy-chenodeoxycholoyl-CoA  (cytosol)

13. bile acid CoA-transferase, EC 2.8.3.25, 3.1.2.26
   H+ + Chenodiol + 3-oxo-delta4,6-7-deoxy-chenodeoxycholoyl-CoA -> Chenodeoxycholoyl-CoA + 3-oxochol-4,6-dienoate-c0  (cytosol)

14. 3-dehydro-bile acid Δ4,6-reductase, EC 1.3.1.116
   H+ + NADH + 3-oxochol-4,6-dienoate-c0 -> NAD + 3-oxochol-4-en-24-oate-c0  (cytosol)
   Genes: NZ_CP042582_1_3999316_4000806 or NZ_CP042582_1_4030412_4028457 or NZ_CP042582_1_5189845_5191857

15. 3-dehydro-bile acid Δ4,6-reductase, EC 1.3.1.114
   H+ + NADH + 3-oxochol-4-en-24-oate-c0 -> NAD + 3-Oxo-5beta-cholanate  (cytosol)

16. 3alpha-Hydroxy-5beta-cholanate:NAD+ oxidoreductase, EC 1.1.1.52
   NAD + Lithocholate <-> H+ + NADH + 3-Oxo-5beta-cholanate  (cytosol)

17. 3alpha,7alpha-Dihydroxy-5beta-cholestanate:CoA ligase (AMP-forming), EC 6.2.1.7, 6.2.1.29
   ATP + CoA + 3alpha,7alpha-Dihydroxy-5beta-cholestanate -> PPi + AMP + 3alpha,7alpha-Dihydroxy-5beta-cholestanoyl-CoA  (cytosol)

18. 3alpha,7alpha,12alpha-Trihydroxy-5beta-cholestanate:CoA ligase (AMP-forming), EC 6.2.1.7, 6.2.1.29
   ATP + CoA + 3alpha,7alpha,12alpha-Trihydroxy-5beta-cholestanate -> PPi + AMP + 3alpha,7alpha,12alpha-Trihydroxy-5beta-cholestanoyl-CoA  (cytosol)

19. deoxycholoyl-CoA hydrolase, EC 2.8.3.25, 3.1.2.26
   H2O + Deoxycholoyl-CoA -> 2 H+ + CoA + Deoxycholate  (cytosol)

20. 7alpha,12alpha-dihydroxy-3-oxochol-4-enoate hydro-lyase, EC 4.2.1.106
   7alpha,12alpha-Dihydroxy-3-oxochol-4-enoate -> H2O + 12alpha-Hydroxy-3-oxochola-4,6-dienoate  (cytosol)

21. 3alpha,7alpha-dihydroxy-5beta-cholestanate:CoA ligase (AMP-forming), EC 6.2.1.7, 6.2.1.29
   3 H+ + ATP + CoA + 3alpha,7alpha-Dihydroxy-5beta-cholestanate -> PPi + AMP + (25R)-3alpha,7alpha-Dihydroxy-5beta-cholestanoyl-CoA  (cytosol)

22. 3alpha,7alpha,12alpha-trihydroxy-5beta-cholestanoate:CoA ligase(AMP-forming), EC 6.2.1.7, 6.2.1.29
   ATP + CoA + 3alpha,7alpha,12alpha-Trihydroxy-5beta-cholestanate -> PPi + AMP + (25R)-3alpha,7alpha,12alpha-Trihydroxy-5beta-cholestan-26-oyl-CoA  (cytosol)

23. 3alpha,7alpha,12alpha-Trihydroxy-5beta-cholestanate:CoA ligase (AMP-forming), EC 6.2.1.7, 6.2.1.29
   3 H+ + ATP + CoA + 3alpha,7alpha,12alpha-Trihydroxy-5beta-cholestanate -> PPi + AMP + (25S)-3alpha,7alpha,12alpha-Trihydroxy-5beta-cholestan-26-oyl-CoA  (cytosol)

24. 3,7,12-trioxo-5beta-cholanate dehydrogenase, EC 1.1.1.52
   NAD + Cholate <-> H+ + NADH + (5beta,7alpha,12alpha)-7,12-dihydroxy-3-oxocholan-24-oate  (cytosol)

25. 3-alpha hydroxysteroid dehydrogenase, NAD+ dependent, EC 1.1.1.52
   NAD [cytosol] + Cholate [extracellular space] <-> H+ [cytosol] + NADH [cytosol] + (5beta,7alpha,12alpha)-7,12-dihydroxy-3-oxocholan-24-oate [extracellular space]

Genes: NZ_CP042582_1_1207913_1205892, NZ_CP042582_1_4030412_4028457, NZ_CP042582_1_5189848_5191866, NZ_CP042582_1_3999316_4000806, NZ_CP042582_1_5189845_5191857